Organism: Krasilnikovia cinnamomea. Proteins placed by automatic annotation (unreviewed entries).

Sub-pathway: UDP-N-acetyl-alpha-D-glucosamine from N-acetyl-alpha-D-glucosamine 1-phosphate
Step 1 of 1: UDP-N-acetylglucosamine diphosphorylase (EC 2.7.7.23); glucosamine-1-phosphate N-acetyltransferase (EC 2.3.1.157). Genes: glmU (EV385_2077, A0A4Q7ZHJ9)
  N-acetyl-alpha-D-glucosamine 1-phosphate + UTP + H(+) = UDP-N-acetyl-alpha-D-glucosamine + diphosphate [RHEA:13509]
  alpha-D-glucosamine 1-phosphate + acetyl-CoA = N-acetyl-alpha-D-glucosamine 1-phosphate + CoA + H(+) [RHEA:13725]

Pathway: UDP-N-acetyl-alpha-D-glucosamine biosynthesis (nucleotide-sugar biosynthesis) in Krasilnikovia cinnamomea.
